Protoheme biosynthesis in Corynebacterium riegelii

Class: Porphyrin-containing compound metabolism. Proteins placed by automatic annotation (unreviewed entries).

Member: coproporphyrin ferrochelatase (EC 4.99.1.9). Genes: cpfC (AK829_03330, A0A0K1RAA2)
  Fe-coproporphyrin III + 2 H(+) = coproporphyrin III + Fe(2+) [RHEA:49572]
